# Fam149b1
Organism: Mus musculus (translated from human by orthology)
Evidence: text mining, prediction, high-throughput screens or automatic expansion of pathway diagrams; not curated as such by hand
Identifier: Q6NSV7
Protein name: Primary cilium assembly protein FAM149B1

Text-mined or predicted regulation:
- Transcription factors without a cited paper, each regulates transcription of Fam149b1: E2f4, Egr1, Ets1, Mitf [PAZAR, DoRothEA confidence D]; Gata2 [JASPAR, PAZAR, DoRothEA confidence C]; Znf263 [ENCODE-proximal, JASPAR, PAZAR, DoRothEA confidence C]